2-deoxy-D-ribose 1-phosphate degradation in Photorhabdus temperata J3

Class: Carbohydrate degradation. Proteins placed by automatic annotation (unreviewed entries).

Sub-pathway: D-glyceraldehyde 3-phosphate and acetaldehyde from 2-deoxy-alpha-D-ribose 1-phosphate
Step 2 of 2: deoxyribose-phosphate aldolase (EC 4.1.2.4). Genes: deoC (O185_21255, U7QX43)
  2-deoxy-D-ribose 5-phosphate = D-glyceraldehyde 3-phosphate + acetaldehyde [RHEA:12821]
